Glycolysis / Gluconeogenesis in Fenollaria massiliensis 9401234
Subsystem of EMBL GEMs Fenollaria massiliensis 9401234, a genome-scale metabolic model of Fenollaria massiliensis 9401234. It holds 19 reactions and 21 genes.
The model file names no subsystems; reactions are grouped by the subsystem or pathway that their identifiers have in BiGG, VMH, KEGG or MetaCyc, so a group may be only a fragment of its pathway.

reaction | equation | compartment | EC | gene rule | PMID
ENO: Enolase | D-Glycerate 2-phosphate <-> H2O + Phosphoenolpyruvate | cytosol | 4.2.1.11 | WP_019213786.1 | -
PYK: Pyruvate kinase | ADP + H+ + Phosphoenolpyruvate -> ATP + Pyruvate | cytosol | 2.7.1.40 | WP_019213668.1 | -
PPS: Phosphoenolpyruvate synthase | ATP + H2O + Pyruvate -> AMP + 2 H+ + Phosphoenolpyruvate + Phosphate | cytosol | 2.7.9.2 | WP_019213938.1 | -
G6PI3: Glucose 6 phosphate isomerase | Beta D glucose 6 phosphate <-> D-Fructose 6-phosphate | cytosol | 5.3.1.9 | - | -
F6PA: Fructose 6-phosphate aldolase | D-Fructose 6-phosphate <-> Dihydroxyacetone + Glyceraldehyde 3-phosphate | cytosol | 4.1.2 | - | -
FBA: Fructose-bisphosphate aldolase | D-Fructose 1,6-bisphosphate <-> Dihydroxyacetone phosphate + Glyceraldehyde 3-phosphate | cytosol | 4.1.2.13 | WP_019213844.1 | -
TPI: Triose-phosphate isomerase | Dihydroxyacetone phosphate <-> Glyceraldehyde 3-phosphate | cytosol | 5.3.1.1 | WP_019213790.1 | -
GAPD: Glyceraldehyde-3-phosphate dehydrogenase | Glyceraldehyde 3-phosphate + Nicotinamide adenine dinucleotide + Phosphate <-> 3-Phospho-D-glyceroyl phosphate + H+ + Nicotinamide adenine dinucleotide - reduced | cytosol | 1.2.1.59 | WP_019213791.1 | -
PGK: Phosphoglycerate kinase | 3-Phospho-D-glycerate + ATP <-> 3-Phospho-D-glyceroyl phosphate + ADP | cytosol | 2.7.2.3 | WP_019213790.1 | -
PFK: Phosphofructokinase | ATP + D-Fructose 6-phosphate -> ADP + D-Fructose 1,6-bisphosphate + H+ | cytosol | 2.7.1.11 | WP_019213669.1 | -
FBP: Fructose-bisphosphatase | D-Fructose 1,6-bisphosphate + H2O -> D-Fructose 6-phosphate + Phosphate | cytosol | 3.1.3.11 | WP_019213718.1 | -
PGI: Glucose-6-phosphate isomerase | D-Glucose 6-phosphate <-> D-Fructose 6-phosphate | cytosol | 5.3.1.9 | WP_019214181.1 | -
GCCc: Glycine-cleavage complex | Nicotinamide adenine dinucleotide + Dihydrolipolprotein -> H+ + Nicotinamide adenine dinucleotide - reduced + Lipoylprotein | cytosol | 1.8.1.4 | WP_019214679.1 or (WP_019213658.1 and WP_019213659.1 and WP_019213660.1 and WP_019214679.1) | -
PGM: Phosphoglycerate mutase | D-Glycerate 2-phosphate <-> 3-Phospho-D-glycerate | cytosol | 5.4.2.12 | WP_019213787.1 or WP_019214141.1 or WP_019214389.1 | -
G6PP: Glucose-6-phosphate phosphatase | D-Glucose 6-phosphate + H2O -> D-Glucose + Phosphate | cytosol | 3.1.3.9 | WP_019213632.1 or WP_019213915.1 | -
HEX1: Hexokinase (D-glucose:ATP) | ATP + D-Glucose -> ADP + D-Glucose 6-phosphate + H+ | cytosol | 2.7.1.2 | - | -
GLCP: Glycogen phosphorylase | Glycogen + Phosphate -> D-Glucose 1-phosphate | cytosol | - | - | -
GLGC: Glucose-1-phosphate adenylyltransferase | ATP + D-Glucose 1-phosphate + H+ -> ADPglucose + Diphosphate | cytosol | 2.7.7.27 | WP_019215062.1 | -
GLCS1: Glycogen synthase (ADPGlc) | ADPglucose -> ADP + Glycogen + H+ | cytosol | 2.4.1.21 | WP_019213603.1 or WP_019214327.1 | -